A KEGG organism pathway
Organism: Actinokineospora sp. UTMC 2448 (Prokaryotes > Bacteria > Actinomycetota > Actinokineospora)
The steps and any description are KEGG's general ones. This genome's genes are matched to them by orthology.

## Reaction sequence 1
1. L-Aspartate => 4-Phospho-L-aspartate. ATP + L-Aspartate <=> ADP + 4-Phospho-L-aspartate (R00480, EC 2.7.2.4). Catalysed by aspartate kinase: ask (Actkin_00247).
2. 4-Phospho-L-aspartate => L-Aspartate 4-semialdehyde. L-Aspartate 4-semialdehyde + Orthophosphate + NADP+ <=> 4-Phospho-L-aspartate + NADPH + H+ (R02291, EC 1.2.1.11). Catalysed by aspartate-semialdehyde dehydrogenase: asd (Actkin_00248).
3. L-Aspartate 4-semialdehyde <=> L-Homoserine. L-Homoserine + NAD+ <=> L-Aspartate 4-semialdehyde + NADH + H+ (R01773, EC 1.1.1.3). Catalysed by homoserine dehydrogenase: hom (Actkin_05157). Alternatively: L-Homoserine + NADP+ <=> L-Aspartate 4-semialdehyde + NADPH + H+ (R01775, EC 1.1.1.3). Catalysed by homoserine dehydrogenase: hom.
4. L-Homoserine => O-Phospho-L-homoserine. ATP + L-Homoserine <=> ADP + O-Phospho-L-homoserine (R01771, EC 2.7.1.39). Catalysed by homoserine kinase: thrB (Actkin_05155).
5. O-Phospho-L-homoserine => L-Threonine. O-Phospho-L-homoserine + H2O <=> L-Threonine + Orthophosphate (R01466, EC 4.2.3.1). Catalysed by threonine synthase: thrC_1 (Actkin_01397), thrC_2 (Actkin_05156).

## Reaction sequence 2
1. L-Aspartate => 4-Phospho-L-aspartate. Reaction R00480 (ask), as in step 1 of reaction sequence 1.
2. 4-Phospho-L-aspartate => L-Aspartate 4-semialdehyde. Reaction R02291 (asd), as in step 2 of reaction sequence 1.
3. L-Aspartate 4-semialdehyde => L-2,4-Diaminobutanoate. L-Glutamate + L-Aspartate 4-semialdehyde <=> 2-Oxoglutarate + L-2,4-Diaminobutanoate (R06977, EC 2.6.1.76). Catalysed by diaminobutyrate-2-oxoglutarate transaminase: ectB (Actkin_00429).
4. L-2,4-Diaminobutanoate => N(gamma)-Acetyldiaminobutyrate. L-2,4-Diaminobutanoate + Acetyl-CoA <=> N(gamma)-Acetyldiaminobutyrate + CoA (R06978, EC 2.3.1.178). Catalysed by L-2,4-diaminobutyric acid acetyltransferase: ectA_1 (Actkin_00428), ectA_2 (Actkin_03236).
5. N(gamma)-Acetyldiaminobutyrate => Ectoine. N(gamma)-Acetyldiaminobutyrate <=> H2O + Ectoine (R06979, EC 4.2.1.108). Catalysed by L-ectoine synthase: ectC_1 (Actkin_00430), ectC_2 (Actkin_03250).

## Reaction sequence 3
1. 3-Phospho-D-glycerate <=> 3-Phosphonooxypyruvate. 3-Phospho-D-glycerate + NAD+ <=> 3-Phosphonooxypyruvate + NADH + H+ (R01513, EC 1.1.1.95). Catalysed by D-3-phosphoglycerate dehydrogenase / 2-oxoglutarate reductase: serA (Actkin_04984).
2. 3-Phosphonooxypyruvate <=> O-Phospho-L-serine. O-Phospho-L-serine + 2-Oxoglutarate <=> 3-Phosphonooxypyruvate + L-Glutamate (R04173, EC 2.6.1.52). Catalysed by phosphoserine aminotransferase: serC (Actkin_00516).
3. O-Phospho-L-serine => L-Serine. O-Phospho-L-serine + H2O <=> L-Serine + Orthophosphate (R00582, EC 3.1.3.3). Catalysed by phosphoserine phosphatase: serB_1 (Actkin_01130).

## Reaction sequence 4
1. Glycine + Lipoylprotein <=> [Protein]-S8-aminomethyldihydrolipoyllysine + CO2 (R03425, EC 1.4.4.2). Catalysed by glycine cleavage system P protein (glycine dehydrogenase): gcvP (Actkin_04044).
2. [Protein]-S8-aminomethyldihydrolipoyllysine + Tetrahydrofolate <=> Dihydrolipoylprotein + 5,10-Methylenetetrahydrofolate + Ammonia (R04125, EC 2.1.2.10). Catalysed by glycine cleavage system T protein (aminomethyltransferase): gcvT_2 (Actkin_04520).
3. Dihydrolipoylprotein => Lipoylprotein. Dihydrolipoylprotein + NAD+ <=> Lipoylprotein + NADH + H+ (R03815, EC 1.8.1.4). Catalysed by dihydrolipoyl dehydrogenase: pdhD (Actkin_01543), lpdC (Actkin_04511).
4. From the substrate of step 2: Glycine + Tetrahydrofolate => Ammonia + 5,10-Methylenetetrahydrofolate. Glycine + Tetrahydrofolate + NAD+ <=> 5,10-Methylenetetrahydrofolate + Ammonia + CO2 + NADH + H+ (R01221, EC 1.4.1.27). Catalysed by glycine cleavage system P protein (glycine dehydrogenase): gcvP; dihydrolipoyl dehydrogenase: pdhD, lpdC; glycine cleavage system T protein (aminomethyltransferase): gcvT_2; glycine cleavage system H protein: gcvH (Actkin_04519).

## Reaction sequence 5
1. L-Serine + L-Homocysteine => L-Cystathionine. L-Serine + L-Homocysteine <=> L-Cystathionine + H2O (R01290, EC 4.2.1.22). Catalysed by cystathionine beta-synthase: cbs (Actkin_00706).
2. L-Cystathionine <=> L-Cysteine. L-Cystathionine + H2O <=> L-Cysteine + Ammonia + 2-Oxobutanoate (R01001, EC 4.4.1.1). Catalysed by cystathionine gamma-lyase: metB_2 (Actkin_04951).

## Further reactions
* Glycine <=> L-Serine. 5,10-Methylenetetrahydrofolate + Glycine + H2O <=> Tetrahydrofolate + L-Serine (R00945, EC 2.1.2.1). Catalysed by glycine hydroxymethyltransferase: glyA2 (Actkin_04518).
* L-Serine => Pyruvate. L-Serine <=> Pyruvate + Ammonia (R00220, EC 4.3.1.17, 4.3.1.19). Catalysed by L-serine dehydratase: sdaB (Actkin_04517); threonine dehydratase: tdcB (Actkin_00440), psdht (Actkin_05014).
* Ectoine => 5-Hydroxyectoine. Ectoine + 2-Oxoglutarate + Oxygen <=> 5-Hydroxyectoine + Succinate + CO2 (R08050, EC 1.14.11.55). Catalysed by ectoine hydroxylase: Actkin_00431, Actkin_03251.
* L-Threonine <=> Glycine. L-Threonine <=> Glycine + Acetaldehyde (R00751, EC 4.1.2.48). Catalysed by threonine aldolase: ltaA (Actkin_06335).
* Glycine <=> L-2-Amino-3-oxobutanoic acid. Acetyl-CoA + Glycine <=> CoA + L-2-Amino-3-oxobutanoic acid (R00371, EC 2.3.1.29). Catalysed by glycine C-acetyltransferase: kbl (Actkin_06459).
* Aminoacetone => Methylglyoxal. Aminoacetone + H2O + Oxygen <=> Methylglyoxal + Ammonia + Hydrogen peroxide (R02529, EC 1.4.3.21). Catalysed by primary-amine oxidase: Actkin_03797.
* Glycine <=> Glyoxylate. Glycine + 2-Oxoglutarate <=> Glyoxylate + L-Glutamate (R00372, EC 2.6.1.44). Catalysed by alanine-glyoxylate transaminase / serine-glyoxylate transaminase / serine-pyruvate transaminase: pucG (Actkin_01999).
* Glycine <=> L-Allothreonine. L-Allothreonine <=> Glycine + Acetaldehyde (R06171, EC 4.1.2.48). Catalysed by threonine aldolase: ltaA.
* L-Threonine => 2-Oxobutanoate. L-Threonine <=> 2-Oxobutanoate + Ammonia (R00996, EC 4.3.1.19). Catalysed by threonine dehydratase: tdcB, psdht.
* L-Threonine => L-2-Amino-3-oxobutanoic acid. L-Threonine + NAD+ <=> L-2-Amino-3-oxobutanoic acid + NADH + H+ (R01465, EC 1.1.1.103). Catalysed by threonine 3-dehydrogenase: tdh_2 (Actkin_06458).
* L-Serine <=> Hydroxypyruvate. L-Serine + Pyruvate <=> Hydroxypyruvate + L-Alanine (R00585, EC 2.6.1.51). Catalysed by alanine-glyoxylate transaminase / serine-glyoxylate transaminase / serine-pyruvate transaminase: pucG.
* L-Serine <=> Glycine. L-Serine + Glyoxylate <=> Hydroxypyruvate + Glycine (R00588, EC 2.6.1.45). Catalysed by alanine-glyoxylate transaminase / serine-glyoxylate transaminase / serine-pyruvate transaminase: pucG.
* L-Serine => L-Cysteine. L-Serine + Hydrogen sulfide <=> L-Cysteine + H2O (R00891, EC 4.2.1.22). Catalysed by cystathionine beta-synthase: cbs.
* L-Serine => Phosphatidylserine. CDP-diacylglycerol + L-Serine <=> CMP + Phosphatidylserine (R01800, EC 2.7.8.8). Catalysed by CDP-diacylglycerol---serine O-phosphatidyltransferase: Actkin_00458.
* L-Serine => L-Tryptophan. L-Serine + Indoleglycerol phosphate <=> L-Tryptophan + D-Glyceraldehyde 3-phosphate + H2O (R02722, EC 4.2.1.20). Catalysed by tryptophan synthase alpha chain: trpA_1 (Actkin_04622); tryptophan synthase beta chain: trpB (Actkin_04623).
* D-Glycerate => 2-Phospho-D-glycerate. D-Glycerate + ATP <=> 2-Phospho-D-glycerate + ADP (R08572, EC 2.7.1.165). Catalysed by glycerate 2-kinase: glxK (Actkin_01556).
* 2-Phospho-D-glycerate <=> 3-Phospho-D-glycerate (R01518, EC 5.4.2.11). Catalysed by 2,3-bisphosphoglycerate-dependent phosphoglycerate mutase: gpmA (Actkin_06092).

This pathway is Glycine, serine and threonine metabolism - Actinokineospora sp. UTMC 2448.
KEGG pathway actu00260
Class: Metabolism > Amino acid metabolism

Serine is derived from 3-phospho-D-glycerate, an intermediate of glycolysis, and glycine is derived from serine. Threonine is an essential amino acid, which animals cannot synthesize. In bacteria and plants, threonine is derived from aspartate.

## Modules complete in this genome
* Serine biosynthesis, glycerate-3P => serine (M00020)
* Ectoine biosynthesis, aspartate => ectoine (M00033)
* Cysteine biosynthesis, homocysteine + serine => cysteine (M00338)
* Threonine biosynthesis, aspartate => homoserine => threonine (M00018)
* Glycine cleavage system (M00621)
